# ABC transporters - Marinomonas mediterranea
KEGG pathway mme02010
Organism: Marinomonas mediterranea (Prokaryotes > Bacteria > other Gammaproteobacteria > Marinomonas)
Derived from the reference map by orthology, which does not show that the pathway is active here.
Only part of this genome's gene assignments is listed here.
Class: Environmental Information Processing > Membrane transport

[Interactions and regulation (reference wiring, genes placed by orthology)]
* Orthophosphate is linked to the complex of Marme_4158 [pstB] + Marme_4161 [pstS] (relation type not given).
* Nitrate/Nitrite/Cyanate is linked to the complex of Marme_3856 [nrtC] + Marme_3855 [nrtB] + Marme_3854 [nrtA] (relation type not given).
* Fe3+ is linked to Marme_0703 [afuB] (relation type not given).
* L-Amino acid is linked to Marme_4137 [aapM] (relation type not given).
* L-Valine/L-Leucine/L-Isoleucine is linked to the complex of Marme_1567 [livF] group (Marme_1567 [livF], Marme_3532 [livF], Marme_3624 [livF], Marme_3711 [livF]) + Marme_1566 [livG] group (Marme_1566 [livG], Marme_3533 [livG], Marme_3623 [livG], Marme_3712 [livG]) + Marme_3623 [livG] group (Marme_3623 [livG], Marme_1565 [livM], Marme_3534 [livM], Marme_3709 [livM]) + Marme_1564 [livH] group (Marme_1564 [livH], Marme_3535 [livH], Marme_3622 [livH], Marme_3710 [livH]) + Marme_1563 [livK] group (Marme_1563 [livK], Marme_3536 [livK], Marme_3621 [livK], Marme_3713 [livK]) (relation type not given).
* Urea is linked to the complex of Marme_0120 [urtE] + Marme_0118 [urtC] (relation type not given).
* Sucrose/Maltose/alpha,alpha-Trehalose is linked to the complex of Marme_4040 [aglE] + Marme_4039 [aglF] (relation type not given).
* Pectate/D-Galacturonate is linked to the complex of Marme_0526 [togA] + Marme_0524 [togM] + Marme_0527 [togB] (relation type not given).
* Oligopeptide is linked to the complex of Marme_4151 [oppF] + Marme_4150 [oppD] + Marme_4149 [oppC] + Marme_4148 [oppB] + Marme_4147 [oppA] (relation type not given).
* Fe(III)hydroxamate is linked to Marme_3991 [fhuB] (relation type not given).
* D-Glucose/D-Mannose is linked to the complex of Marme_4046 [gtsB] + Marme_4045 [gtsA] (relation type not given).
* Adenosine/Inosine/Uridine is linked to Marme_1753 [nupB] (relation type not given).
* Zinc cation is linked to Marme_0191 [znuB] (relation type not given).
* AI-2/D-Ribose/D-Xylose is linked to Marme_3973 [rbsB] (relation type not given).
* D-Fructose is linked to Marme_3976 [frcB] (relation type not given).
* sn-Glycerol 3-phosphate is linked to Marme_3658 [ugpC] (relation type not given).
* Glycerol is linked to Marme_0370 [glpV] (relation type not given).

[Genes]
* Marme_1566: Monosaccharide-transporting ATPase [K01995]
* Marme_3533: Monosaccharide-transporting ATPase [K01995]
* Marme_3623: Monosaccharide-transporting ATPase [K01995, K01998]
* Marme_3712: Monosaccharide-transporting ATPase [K01995]
* Marme_1567: ABC transporter related protein [K01996]
* Marme_3532: Fe(3+)-transporting ATPase [K01996]
* Marme_3624: Monosaccharide-transporting ATPase [K01996]
* Marme_3711: ABC transporter related protein [K01996]
* Marme_1564: ABC-type transporter, integral membrane subunit [K01997]
* Marme_3535: ABC-type transporter, integral membrane subunit [K01997]
* Marme_3622: ABC-type transporter, integral membrane subunit [K01997]
* Marme_3710: ABC-type transporter, integral membrane subunit [K01997]
* Marme_1565: ABC-type transporter, integral membrane subunit [K01998]
* Marme_3534: ABC-type transporter, integral membrane subunit [K01998]
* Marme_3709: ABC-type transporter, integral membrane subunit [K01998]
* Marme_1563: Extracellular ligand-binding receptor [K01999]
* Marme_3536: Extracellular ligand-binding receptor [K01999]
* Marme_3621: Extracellular ligand-binding receptor [K01999]
* Marme_3713: ABC transporter, substrate binding protein [K01999]
* Marme_0703: ABC-type transporter, integral membrane subunit [K02011]
* Marme_4158: phosphate ABC transporter, ATPase subunit [K02036; EC 7.3.2.1]
* Marme_4161: phosphate binding protein [K02040]
* Marme_3658: Glycerol-3-phosphate-transporting ATPase [K05816; EC 7.6.2.10]
* Marme_0191: ABC-type transporter, integral membrane subunit [K09816]
* Marme_4137: polar amino acid ABC transporter, inner membrane subunit [K09971]
* Marme_0527: extracellular solute-binding protein family 1 [K10192]
* Marme_0524: ABC-type transporter, integral membrane subunit [K10193]
* Marme_0526: Glycerol-3-phosphate-transporting ATPase [K10195]
* Marme_4040: alpha-glucoside transport system substrate-binding protein [K10232]
* Marme_4039: alpha-glucoside transport system permease protein [K10233]
* Marme_3973: periplasmic binding protein/LacI transcriptional regulator [K10439]
* Marme_3976: fructose transport system substrate-binding protein [K10552]
* Marme_4151: oligopeptide/dipeptide ABC transporter, ATPase subunit [K10823]
* Marme_0118: urea ABC transporter, permease protein UrtC [K11961]
* Marme_0120: urea ABC transporter, ATP-binding protein UrtE [K11963]
* Marme_1500: type I secretion system ATPase [K12541]
* Marme_3854: putative nitrate transport protein [K15576]
* Marme_3855: ABC-type transporter, integral membrane subunit [K15577]
* Marme_3856: nitrate ABC transporter, ATPase subunits C and D [K15578; EC 7.3.2.4]
* Marme_4147: ABC-type transporter, periplasmic subunit [K15580]
* Marme_4148: ABC-type transporter, integral membrane subunit [K15581]
* Marme_4149: ABC-type transporter, integral membrane subunit [K15582]
* Marme_4150: oligopeptide/dipeptide ABC transporter, ATPase subunit [K15583]
* Marme_2625: Xenobiotic-transporting ATPase [K16012]
* Marme_4045: extracellular solute-binding protein family 1 [K17315]
* Marme_4046: ABC-type transporter, integral membrane subunit [K17316]
* Marme_0370: extracellular solute-binding protein [K17321]
* Marme_3991: ABC-type transporter, integral membrane subunit [K23228]
* Marme_1753: ABC-type transporter, integral membrane subunit [K23535]
